Organism: Populus trichocarpa
Source: MapMan bin assignment (PLAZA 5.0)

6-dehydrogenase (4):
- LOC7460723 (UDP-glucose 6-dehydrogenase 5)
- LOC7461176 (UDP-glucose 6-dehydrogenase 4)
- LOC7467886 (UDP-glucose 6-dehydrogenase 4)
- LOC7468330 (UDP-glucose 6-dehydrogenase 5)

Myo-inositol oxidation pathway (5):
LOC7471467, LOC7467648, LOC7467856, LOC18107663, LOC18107349

MapMan bin: Carbohydrate metabolism > nucleotide sugar biosynthesis > UDP-D-glucuronic acid biosynthesis
Identifier: 3.13.3
Parent bin: Carbohydrate metabolism > nucleotide sugar biosynthesis
Child terms with annotated genes: Carbohydrate metabolism > nucleotide sugar biosynthesis > UDP-D-glucuronic acid biosynthesis > UDP-D-glucose 6-dehydrogenase (4); Carbohydrate metabolism > nucleotide sugar biosynthesis > UDP-D-glucuronic acid biosynthesis > myo-inositol oxidation pathway (MIOP) (5)
